MapMan bin: RNA processing > organelle machinery > pre-mRNA splicing > plastidial RNA splicing > group-II intron splicing > CRS2-CAF splicing factor complexes > component CRS2
Species: Daucus carota
Database: MapMan bin assignment (PLAZA 5.0)
Identifier: 16.11.4.1.1.9.1
Parent bin: RNA processing > organelle machinery > pre-mRNA splicing > plastidial RNA splicing > group-II intron splicing > CRS2-CAF splicing factor complexes

Genes assigned to this bin (1):
- DCAR_015906
